Lipoic acid metabolism - Spiribacter sp. 2438
KEGG pathway spiz00785
Organism: Spiribacter sp. 2438 (Prokaryotes > Bacteria > other Gammaproteobacteria > Spiribacter)
Genes are placed on KEGG's reference pathway by orthology. The organism may not use every step.
Class: Metabolism > Metabolism of cofactors and vitamins

[Pyruvate oxidation, pyruvate => acetyl-CoA (module M00307, complete in this genome)]
1) Pyruvate + Thiamin diphosphate => 2-(alpha-Hydroxyethyl)thiamine diphosphate. Pyruvate + Thiamin diphosphate <=> 2-(alpha-Hydroxyethyl)thiamine diphosphate + CO2 (R00014, EC 1.2.4.1). Catalysed by pyruvate dehydrogenase E1 component: aceE (GJ672_00210), aceE (GJ672_00540).
2) 2-(alpha-Hydroxyethyl)thiamine diphosphate + Enzyme N6-(lipoyl)lysine <=> [Dihydrolipoyllysine-residue acetyltransferase] S-acetyldihydrolipoyllysine + Thiamin diphosphate (R03270, EC 1.2.4.1). Catalysed by pyruvate dehydrogenase E1 component: aceE.
3) [Dihydrolipoyllysine-residue acetyltransferase] S-acetyldihydrolipoyllysine => Acetyl-CoA + Enzyme N6-(dihydrolipoyl)lysine. Acetyl-CoA + Enzyme N6-(dihydrolipoyl)lysine <=> CoA + [Dihydrolipoyllysine-residue acetyltransferase] S-acetyldihydrolipoyllysine (R02569, EC 2.3.1.12). Catalysed by pyruvate dehydrogenase E2 component (dihydrolipoyllysine-residue acetyltransferase): aceF (GJ672_00205).
  Alternative to steps 1-3: Pyruvate => Acetyl-CoA. Pyruvate + CoA + NAD+ <=> Acetyl-CoA + CO2 + NADH + H+ (R00209, EC 1.2.1.104). Catalysed by pyruvate dehydrogenase E1 component: aceE; dihydrolipoyl dehydrogenase: lpdA (GJ672_00200), lpdA (GJ672_00450); pyruvate dehydrogenase E2 component (dihydrolipoyllysine-residue acetyltransferase): aceF.
4) Enzyme N6-(dihydrolipoyl)lysine <=> Enzyme N6-(lipoyl)lysine. Enzyme N6-(dihydrolipoyl)lysine + NAD+ <=> Enzyme N6-(lipoyl)lysine + NADH + H+ (R07618, EC 1.8.1.4). Catalysed by dihydrolipoyl dehydrogenase: lpdA.

[Lipoic acid biosynthesis, plants and bacteria, octanoyl-ACP => dihydrolipoyl-E2/H (module M00881, complete in this genome)]
1) Octanoyl-[acp] => [Lipoyl-carrier protein E2]-N6-octanoyl-L-lysine. Octanoyl-[acp] + Lipoyl-carrier protein E2 <=> [Lipoyl-carrier protein E2]-N6-octanoyl-L-lysine + Acyl-carrier protein (R12427, EC 2.3.1.181). Catalysed by lipoyl(octanoyl) transferase: lipB (GJ672_08045).
2) [Lipoyl-carrier protein E2]-N6-octanoyl-L-lysine => Enzyme N6-(dihydrolipoyl)lysine. [Lipoyl-carrier protein E2]-N6-octanoyl-L-lysine + [Fe-S] cluster scaffold protein carrying a [4Fe-4S]2+ cluster + 2 S-Adenosyl-L-methionine + 2 Reduced [2Fe-2S] ferredoxin + 8 H+ <=> Enzyme N6-(dihydrolipoyl)lysine + [Fe-S] cluster scaffold protein + 2 Hydrogen sulfide + 4 Fe2+ + 2 L-Methionine + 2 5'-Deoxyadenosine + 2 Oxidized [2Fe-2S] ferredoxin (R12423, EC 2.8.1.8). Catalysed by lipoyl synthase: lipA (GJ672_01555).
3) From the substrate of step 1: Octanoyl-[acp] => [Glycine cleavage system H]-N6-octanoyl-L-lysine. Octanoyl-[acp] + Glycine cleavage system H <=> [Glycine cleavage system H]-N6-octanoyl-L-lysine + Acyl-carrier protein (R12428, EC 2.3.1.181). Catalysed by lipoyl(octanoyl) transferase: lipB.
4) [Glycine cleavage system H]-N6-octanoyl-L-lysine => Dihydrolipoylprotein. [Glycine cleavage system H]-N6-octanoyl-L-lysine + [Fe-S] cluster scaffold protein carrying a [4Fe-4S]2+ cluster + 2 S-Adenosyl-L-methionine + 2 Reduced [2Fe-2S] ferredoxin + 8 H+ <=> Dihydrolipoylprotein + [Fe-S] cluster scaffold protein + 2 Hydrogen sulfide + 4 Fe2+ + 2 L-Methionine + 2 5'-Deoxyadenosine + 2 Oxidized [2Fe-2S] ferredoxin (R12424, EC 2.8.1.8). Catalysed by lipoyl synthase: lipA.

[Further reactions]
  Dihydrolipoylprotein <=> Lipoylprotein. Dihydrolipoylprotein + NAD+ <=> Lipoylprotein + NADH + H+ (R03815, EC 1.8.1.4). Catalysed by dihydrolipoyl dehydrogenase: lpdA.
  2-Oxoglutarate + Thiamin diphosphate => 3-Carboxy-1-hydroxypropyl-ThPP. 2-Oxoglutarate + Thiamin diphosphate <=> 3-Carboxy-1-hydroxypropyl-ThPP + CO2 (R00621, EC 1.2.4.2). Catalysed by 2-oxoglutarate dehydrogenase E1 component: GJ672_00440.
  3-Carboxy-1-hydroxypropyl-ThPP + Enzyme N6-(lipoyl)lysine <=> [Dihydrolipoyllysine-residue succinyltransferase] S-succinyldihydrolipoyllysine + Thiamin diphosphate (R03316, EC 1.2.4.2). Catalysed by 2-oxoglutarate dehydrogenase E1 component: GJ672_00440.
  [Dihydrolipoyllysine-residue succinyltransferase] S-glutaryldihydrolipoyllysine => Enzyme N6-(dihydrolipoyl)lysine + Glutaryl-CoA. Glutaryl-CoA + Enzyme N6-(dihydrolipoyl)lysine <=> CoA + [Dihydrolipoyllysine-residue succinyltransferase] S-glutaryldihydrolipoyllysine (R02571, EC 2.3.1.61). Catalysed by 2-oxoglutarate dehydrogenase E2 component (dihydrolipoamide succinyltransferase): odhB (GJ672_00445).
  [Dihydrolipoyllysine-residue succinyltransferase] S-succinyldihydrolipoyllysine => Succinyl-CoA + Enzyme N6-(dihydrolipoyl)lysine. Succinyl-CoA + Enzyme N6-(dihydrolipoyl)lysine <=> CoA + [Dihydrolipoyllysine-residue succinyltransferase] S-succinyldihydrolipoyllysine (R02570, EC 2.3.1.61). Catalysed by 2-oxoglutarate dehydrogenase E2 component (dihydrolipoamide succinyltransferase): odhB.

[Other genes on the map]
  gcvH (GJ672_09195): glycine cleavage system protein GcvH [K02437]

[Modules complete in this genome]
  Pyruvate oxidation, pyruvate => acetyl-CoA (M00307)
  Lipoic acid biosynthesis, plants and bacteria, octanoyl-ACP => dihydrolipoyl-E2/H (M00881)
